ATP5PO: predicted functional interactions
Reactome functional interaction network. Organism: Homo sapiens.

ATP5PO has a predicted functional interaction (classifier score) with APP (0.91), ATP5F1EP2 (0.89), ATP5MGL (0.89), COX4I1 (0.94), COX5A (0.90), CYC1 (0.94), NDUFA4 (0.92), NDUFA5 (0.91), NDUFA8 (0.92), NDUFB10 (0.92), VDAC1 (0.93).